# Lipid metabolism > fatty acid biosynthesis > acetyl-CoA generation

Organism: Trochodendron aralioides
Source: MapMan bin assignment (PLAZA 5.0)

Lipid metabolism > fatty acid biosynthesis > acetyl-CoA generation > plastidial pyruvate kinase (7):
TAR262G0002, TAR365G0034, TAR374G0730, TAR375G0381, TAR375G1114, TAR625G0525, TAR636G0152

Lipid metabolism > fatty acid biosynthesis > acetyl-CoA generation > plastidial pyruvate dehydrogenase complex (10):
TAR362G0163, TAR374G0567, TAR374G0785, TAR375G0155, TAR381G1246, TAR622G0319, TAR624G0510, TAR624G1008, TAR626G0024, TAR633G0313

Lipid metabolism > fatty acid biosynthesis > acetyl-CoA generation > plastidial acetyl-CoA synthetase (4):
TAR622G0539, TAR371G0004, TAR374G0877, TAR371G0495

Lipid metabolism > fatty acid biosynthesis > acetyl-CoA generation > malonyl-CoA decarboxylase (1):
TAR626G0131

Identifier: 5.1.2
Parent bin: Lipid metabolism > fatty acid biosynthesis
Child terms with annotated genes: Lipid metabolism > fatty acid biosynthesis > acetyl-CoA generation > plastidial pyruvate kinase (7); Lipid metabolism > fatty acid biosynthesis > acetyl-CoA generation > plastidial pyruvate dehydrogenase complex (10); Lipid metabolism > fatty acid biosynthesis > acetyl-CoA generation > plastidial acetyl-CoA synthetase (4); Lipid metabolism > fatty acid biosynthesis > acetyl-CoA generation > malonyl-CoA decarboxylase (1)
